One subsystem of EMBL GEMs Clostridium tepidiprofundi DSM 19306, a genome-scale metabolic model of Clostridium tepidiprofundi DSM 19306: 4 reactions and 4 genes.
The model file names no subsystems; reactions are grouped by the subsystem or pathway that their identifiers have in BiGG, VMH, KEGG or MetaCyc, so a group may be only a fragment of its pathway.

- AMP + Inorganic triphosphate <-> ADP + Diphosphate in the cytosol. Adenylate kinase (Inorganic triphosphate) (EC 2.7.4.3), encoded by WP_066823025.1.
- CMP + H+ + H2O -> Ammonium + UMP in the cytosol. CMP deaminase (EC 3.5.4.12), encoded by WP_066823692.1.
- ATP + Ammonium + UTP -> ADP + CTP + 2 H+ + Phosphate in the cytosol. CTP synthase  NH3 (EC 6.3.4.2), encoded by WP_066823720.1.
- H+ + H2O + 5-Methylcytosine <-> Ammonium + Thymine in the cytosol. 5-Methylcytosine aminohydrolase (EC 3.5.4.1), encoded by WP_066827342.1.

Subsystem: Nucleotide Metabolism